Target: Tmprss15
Organism: Rattus norvegicus (translated from human by orthology)
Identifier: D4A911

Regulation collected from pathway and interaction resources:
A0A0G2JSI8 regulates transcription of Tmprss15 [HTRIdb; PMID 20610535]
E2f4 regulates transcription of Tmprss15 [HTRIdb; PMID 17531812]